# Cell cycle organisation > DNA replication > maturation > ribonuclease H2 complex > subunit C

Organism: Physcomitrium patens
Source: MapMan bin assignment (PLAZA 5.0)

Genes assigned to this bin (1):
- LOC112274310 (uncharacterized LOC112274310)

Identifier: 13.2.4.1.3
Parent bin: Cell cycle organisation > DNA replication > maturation > ribonuclease H2 complex
